Valine, leucine and isoleucine biosynthesis in Thermococcus onnurineus NA1
Subsystem of KBase model GCF_000018365.1, a genome-scale metabolic model of Thermococcus onnurineus NA1. It holds 3 reactions.
The model file names no subsystems; reactions are grouped by the subsystem or pathway that their identifiers have in BiGG, VMH, KEGG or MetaCyc, so a group may be only a fragment of its pathway.

1. (R)-2,3-Dihydroxy-3-methylpentanoate hydro-lyase (rxn03437_c0), EC 4.2.1.9
   2,3-Dihydroxy-3-methylvalerate → H2O + 3MOP  (cytosol)

2. L-Isoleucine:NAD+ oxidoreductase(deaminating) (rxn01573_c0), EC 1.4.1.9
   NADH + NH3 + H+ + 3MOP → H2O + NAD + L-Isoleucine  (cytosol)

3. acetyl-CoA:3-methyl-2-oxobutanoate C-acetyltransferase (thioester-hydrolysing, carboxymethyl-forming) (rxn00902_c0), EC 2.3.3.13, 4.1.3.12
   H2O + Acetyl-CoA + 3-Methyl-2-oxobutanoate → CoA + H+ + 2-Isopropylmalate  (cytosol)